L-serine biosynthesis in Fodinibius halophilus

Class: Amino-acid biosynthesis. Proteins placed by automatic annotation (unreviewed entries).

Sub-pathway: L-serine from 3-phospho-D-glycerate
Step 1 of 3: phosphoglycerate dehydrogenase (EC 1.1.1.95); 2-oxoglutarate reductase (EC 1.1.1.399). Genes: G3569_04515 (A0A6M1T0Y2)
  (2R)-3-phosphoglycerate + NAD(+) = 3-phosphooxypyruvate + NADH + H(+) [RHEA:12641]
  (R)-2-hydroxyglutarate + NAD(+) = 2-oxoglutarate + NADH + H(+) [RHEA:49612]
Step 2 of 3: phosphoserine transaminase (EC 2.6.1.52). Genes: serC (G3569_08600, A0A6M1TBW5)
  O-phospho-L-serine + 2-oxoglutarate = 3-phosphooxypyruvate + L-glutamate [RHEA:14329]
  4-(phosphooxy)-L-threonine + 2-oxoglutarate = (R)-3-hydroxy-2-oxo-4-phosphooxybutanoate + L-glutamate [RHEA:16573]
